# One carbon pool by folate - Anaeromyxobacter dehalogenans 2CP-1
KEGG pathway acp00670
Organism: Anaeromyxobacter dehalogenans 2CP-1 (Prokaryotes > Bacteria > Myxococcota > Anaeromyxobacter)
The steps and any description are KEGG's general ones. This genome's genes are matched to them by orthology.
Class: Metabolism > Metabolism of cofactors and vitamins

## Cysteine biosynthesis, homocysteine + serine => cysteine (module M00338, complete in this genome)
Step 1: L-Serine + L-Homocysteine => L-Cystathionine. L-Serine + L-Homocysteine <=> L-Cystathionine + H2O (R01290, EC 4.2.1.22). Catalysed by cystathionine beta-synthase: A2cp1_3442, A2cp1_3846.
Step 2: L-Cystathionine => L-Cysteine. L-Cystathionine + H2O <=> L-Cysteine + Ammonia + 2-Oxobutanoate (R01001, EC 4.4.1.1). Catalysed by cystathionine gamma-lyase: A2cp1_3847.

## Methionine degradation (module M00035, partly present)
Step 1: L-Methionine => S-Adenosyl-L-methionine. Orthophosphate + Diphosphate + S-Adenosyl-L-methionine <=> ATP + L-Methionine + H2O (R00177, EC 2.5.1.6). Catalysed by S-adenosylmethionine synthetase: A2cp1_0172.
Step 2: S-Adenosyl-L-methionine => S-Adenosyl-L-homocysteine. Reaction R04858. No gene is listed for this step.
Step 3: S-Adenosyl-L-homocysteine => L-Homocysteine. S-Adenosyl-L-homocysteine + H2O <=> Adenosine + L-Homocysteine (R00192, EC 3.13.2.1). Catalysed by adenosylhomocysteinase: A2cp1_0174.
Step 4: L-Serine + L-Homocysteine => L-Cystathionine. Reaction R01290 (A2cp1_3442, A2cp1_3846), as in step 1 of module M00338.

## C1-unit interconversion, prokaryotes (module M00140, partly present)
Step 1: Tetrahydrofolate <=> 5,10-Methylenetetrahydrofolate. 5,10-Methylenetetrahydrofolate + Glycine + H2O <=> Tetrahydrofolate + L-Serine (R00945, EC 2.1.2.1). Catalysed by glycine hydroxymethyltransferase: A2cp1_2928.
Step 2: 5,10-Methylenetetrahydrofolate <=> 5,10-Methenyltetrahydrofolate. 5,10-Methylenetetrahydrofolate + NADP+ <=> 5,10-Methenyltetrahydrofolate + NADPH (R01220, EC 1.5.1.5). Catalysed by methylenetetrahydrofolate dehydrogenase (NADP+) / methenyltetrahydrofolate cyclohydrolase: A2cp1_2712.
Step 3: 5,10-Methenyltetrahydrofolate <=> 10-Formyltetrahydrofolate. 5,10-Methenyltetrahydrofolate + H2O <=> 10-Formyltetrahydrofolate + H+ (R01655, EC 3.5.4.9). Catalysed by methylenetetrahydrofolate dehydrogenase (NADP+) / methenyltetrahydrofolate cyclohydrolase: A2cp1_2712.
Step 4: 10-Formyltetrahydrofolate <=> Tetrahydrofolate. Reaction R00943. No gene is listed for this step.

## Further reactions
- 5-Methyltetrahydrofolate <=> Tetrahydrofolate. 5-Methyltetrahydrofolate + L-Homocysteine <=> Tetrahydrofolate + L-Methionine (R00946, EC 2.1.1.13). Catalysed by 5-methyltetrahydrofolate--homocysteine methyltransferase: A2cp1_0102, A2cp1_2154.
- Tetrahydrofolate <=> 5,10-Methylenetetrahydrofolate. [Protein]-S8-aminomethyldihydrolipoyllysine + Tetrahydrofolate <=> Dihydrolipoylprotein + 5,10-Methylenetetrahydrofolate + Ammonia (R04125, EC 2.1.2.10). Catalysed by glycine cleavage system T protein (aminomethyltransferase): A2cp1_2714.
- 5,10-Methylenetetrahydrofolate <=> Tetrahydrofolate. 5,10-Methylenetetrahydrofolate + dUMP + NADPH + H+ <=> Tetrahydrofolate + dTMP + NADP+ (R06613, EC 2.1.1.148). Catalysed by thymidylate synthase (FAD): A2cp1_1268.
- 5,10-Methylenetetrahydrofolate => 5-Methyltetrahydrofolate. 5-Methyltetrahydrofolate + NAD+ <=> 5,10-Methylenetetrahydrofolate + NADH + H+ (R07168, EC 1.5.1.54). Catalysed by methylenetetrahydrofolate reductase (NADH): A2cp1_2862.
- 5,10-Methenyltetrahydrofolate => Folinic acid. Folinic acid <=> 5,10-Methenyltetrahydrofolate + H2O (R02300, EC 2.1.2.10). Catalysed by glycine cleavage system T protein (aminomethyltransferase): A2cp1_2714.
- Folinic acid => 5,10-Methenyltetrahydrofolate. ATP + Folinic acid + H+ <=> ADP + Orthophosphate + 5,10-Methenyltetrahydrofolate (R02301, EC 6.3.3.2). Catalysed by 5-formyltetrahydrofolate cyclo-ligase: A2cp1_1173.
- 5,10-Methenyltetrahydrofolate => Tetrahydrofolate. 5'-Phosphoribosylglycinamide + 5,10-Methenyltetrahydrofolate + H2O <=> 5'-Phosphoribosyl-N-formylglycinamide + Tetrahydrofolate (R04326, EC 2.1.2.2). Catalysed by phosphoribosylglycinamide formyltransferase 1: A2cp1_2703.
- 10-Formyltetrahydrofolate => Tetrahydrofolate. 10-Formyltetrahydrofolate + H2O <=> Formate + Tetrahydrofolate (R00944, EC 3.5.1.10). Catalysed by formyltetrahydrofolate deformylase: A2cp1_1951.
- 10-Formyltetrahydrofolate <=> Tetrahydrofolate. 10-Formyltetrahydrofolate + 5'-Phosphoribosylglycinamide <=> Tetrahydrofolate + 5'-Phosphoribosyl-N-formylglycinamide (R04325, EC 2.1.2.2). Catalysed by phosphoribosylglycinamide formyltransferase 1: A2cp1_2703.
- 10-Formyltetrahydrofolate <=> Tetrahydrofolate. 10-Formyltetrahydrofolate + 1-(5'-Phosphoribosyl)-5-amino-4-imidazolecarboxamide <=> Tetrahydrofolate + 1-(5'-Phosphoribosyl)-5-formamido-4-imidazolecarboxamide (R04560, EC 2.1.2.3). Catalysed by phosphoribosylaminoimidazolecarboxamide formyltransferase / IMP cyclohydrolase: A2cp1_1487.

## Other genes on the map
- A2cp1_2716: Glycine dehydrogenase (decarboxylating) [K00282; EC 1.4.4.2]
- A2cp1_2717: Glycine dehydrogenase (decarboxylating) [K00283; EC 1.4.4.2]
- A2cp1_2108: dihydrolipoamide dehydrogenase [K00382; EC 1.8.1.4]
- A2cp1_1642: glycine cleavage H-protein [K02437]
- A2cp1_1958: glycine cleavage H-protein [K02437]
- A2cp1_1960: glycine cleavage H-protein [K02437]
- A2cp1_2715: glycine cleavage system H protein [K02437]
- A2cp1_4273: glycine cleavage H-protein [K02437]

## Modules complete in this genome
- Cysteine biosynthesis, homocysteine + serine => cysteine (M00338)
- Glycine cleavage system (M00621)
